Heme biosynthesis in Porticoccaceae bacterium LTM1

Genome GCA_030252795.1 (Gammaproteobacteria); 13 of 14 orthologous groups present.

- GlnS, Glutamyl-tRNA synthetase (COG0008; EC 6.1.1.17): QP938_06460 (WIO75541.1, 504 aa), QP938_07535 (WIO73164.1, 552 aa), QP938_10805 (WIO73779.1, 298 aa)
  tRNA(Glu) + L-glutamate + ATP = L-glutamyl-tRNA(Glu) + AMP + diphosphate
- HemA, Glutamyl-tRNA reductase (COG0373; EC 1.2.1.70): QP938_01520 (WIO74604.1, 428 aa)
  (S)-4-amino-5-oxopentanoate + tRNA(Glu) + NADP(+) = L-glutamyl-tRNA(Glu) + NADPH + H(+)
- HemL, Glutamate-1-semialdehyde aminotransferase (COG0001; EC 5.4.3.8): QP938_12245 (WIO75663.1, 426 aa)
  (S)-4-amino-5-oxopentanoate = 5-aminolevulinate
- HemB, Delta-aminolevulinic acid dehydratase (porphobilinogen synthase) (COG0113; EC 4.2.1.24): QP938_12250 (WIO74059.1, 336 aa)
  2 5-aminolevulinate = porphobilinogen + 2 H2O + H(+)
- HemC, Porphobilinogen deaminase (COG0181; EC 2.5.1.61): QP938_03570 (WIO74996.1, 310 aa)
  4 porphobilinogen + H2O = hydroxymethylbilane + 4 NH4(+)
- HemD, Uroporphyrinogen-III synthase (COG1587; EC 4.2.1.75): QP938_03575 (WIO74997.1, 247 aa)
  hydroxymethylbilane = uroporphyrinogen III + H2O
- HemE, Uroporphyrinogen-III decarboxylase (COG0407; EC 4.1.1.37): QP938_03665 (WIO75015.1, 355 aa)
  uroporphyrinogen III + 4 H(+) = coproporphyrinogen III + 4 CO2
- HemF, Coproporphyrinogen III oxidase, oxygen-dependent (COG0408; EC 1.3.3.3): QP938_13370 (WIO74272.1, 300 aa)
  coproporphyrinogen III + O2 + 2 H(+) = protoporphyrinogen IX + 2 CO2 + 2 H2O
- HemN, Coproporphyrinogen III oxidase, SAM-dependent (COG0635; EC 1.3.98.3): QP938_02935 (WIO74874.1, 467 aa), QP938_08515 (WIO73345.1, 409 aa), QP938_12740 (WIO74152.1, 381 aa)
  coproporphyrinogen III + 2 S-adenosyl-L-methionine = protoporphyrinogen IX + 2 5'-deoxyadenosine + 2 L-methionine + 2 CO2
- FldA, Protoporphyrinogen IX dehydrogenase (menaquionone) (COG0716; EC 1.3.5.3): QP938_05425 (WIO75349.1, 180 aa), QP938_07980 (WIO73245.1, 148 aa), QP938_07985 (WIO73246.1, 174 aa)
  protoporphyrinogen IX + 3 a quinone = protoporphyrin IX + 3 a quinol
- HemJ, Protoporphyrinogen oxidase HemJ (COG1981; EC 1.3.99.-): QP938_00920 (WIO74497.1, 150 aa)
- HemH, Protoheme ferro-lyase (ferrochelatase) (COG0276; EC 4.99.1.1): QP938_04505 (WIO75615.1, 324 aa)
- CysG2, Siroheme synthase (precorrin-2 oxidase/ferrochelatase domain) (COG1648; EC 1.3.1.76): QP938_03805 (WIO75041.1, 481 aa)
  precorrin-2 + NAD(+) = sirohydrochlorin + NADH + 2 H(+)
Not found in this genome: HemY (COG1232)
